Organism: Sisymbrium irio
Source: PlantRegMap
Method: promoter scan with the factor's binding motif, no further support

Genes with the motif in their promoter (1363):
676696508, 676697586, 676697738, 676697938, 676699228, 676699570, 676699878, 676699974, 676700010, 676700304, 676700600, 676700956, 676701152, 676701378, 676701594, 676701954, 676702110, 676702144, 676702314, 676702562, 676702700, 676702796, 676702808, 676702844, 676702850,
676703024, 676703086, 676703104, 676703244, 676703344, 676703486, 676703520, 676703642, 676703760, 676703794, 676703862, 676704030, 676704108, 676704160, 676704220, 676704472, 676704590, 676704618, 676704628, 676704654, 676704658, 676704744, 676704954, 676705068, 676705100,
676705262, 676705640, 676705658, 676705660, 676705758, 676705810, 676705900, 676706058, 676706092, 676706138, 676706152, 676706168, 676706170, 676706408, 676706472, 676706724, 676706832, 676706870, 676706900, 676706930, 676706954, 676707134, 676707300, 676707340, 676707374,
676707470, 676707494, 676707502, 676707594, 676707616, 676707706, 676707722, 676707734, 676707800, 676707818, 676707844, 676707856, 676707884, 676707934, 676707952, 676708018, 676708042, 676708098, 676708120, 676708132, 676708156, 676708158, 676708224, 676708258, 676708310,
676708402, 676708466, 676708490, 676708492, 676708564, 676708584, 676708800, 676708802, 676708984, 676709108, 676709188, 676709370, 676709430, 676709612, 676709624, 676709732, 676709746, 676709798, 676709842, 676709860, 676709934, 676709938, 676709968, 676709980, 676709982,
676710420, 676710494, 676710496, 676710554, 676710582, 676710596, 676710694, 676710816, 676710818, 676710822, 676710876, 676710934, 676710970, 676711006, 676711098, 676711170, 676711240, 676711282, 676711358, 676711368, 676711404, 676711420, 676711538, 676711554, 676711650,
676711676, 676711694, 676711754, 676711830, 676711854, 676711948, 676712062, 676712230, 676712426, 676712462, 676712488, 676712510, 676712536, 676712584, 676712594, 676712892, 676712916, 676713096, 676713206, 676713208, 676713284, 676713366, 676713454, 676713478, 676713554,
676713582, 676713948, 676714042, 676714114, 676714156, 676714268, 676714328, 676714406, 676714418, 676714500, 676714504, 676714582, 676714630, 676714640, 676714674, 676714776, 676714828, 676714844, 676714846, 676714898, 676715056, 676715086, 676715110, 676715144, 676715156,
676715238, 676715274, 676715370, 676715488, 676715542, 676715550, 676715554, 676715558, 676715658, 676715662, 676715672, 676715698, 676715962, 676715978, 676716162, 676716248, 676716250, 676716292, 676716412, 676716442, 676716502, 676716564, 676716662, 676716742, 676716862,
676716956, 676716970, 676717008, 676717218, 676717294, 676717298, 676717300, 676717304, 676717354, 676717368, 676717428, 676717494, 676717506, 676717730, 676717762, 676717764, 676718054, 676718078, 676718180, 676718226, 676718236, 676718340, 676718412, 676718638, 676718766,
676718850, 676718864, 676718890, 676718896, 676718990, 676719062, 676719066, 676719102, 676719172, 676719178, 676719184, 676719252, 676719328, 676719550, 676719720, 676719888, 676720026, 676720030, 676720134, 676720282, 676720344, 676720356, 676720434, 676720440, 676720446,
676720570, 676720630, 676720784, 676720918, 676721006, 676721086, 676721136, 676721156, 676721176, 676721240, 676721250, 676721262, 676721264, 676721304, 676721356, 676721378, 676721434, 676721502, 676721644, 676721752, 676721808, 676721814, 676721822, 676722068, 676722104,
676722196, 676722290, 676722338, 676722348, 676722402, 676722410, 676722430, 676722486, 676722508, 676722590, 676722612, 676722646, 676722682, 676722854, 676722900, 676722948, 676722988, 676723022, 676723114, 676723302, 676723304, 676723316, 676723398, 676723480, 676723624,
676723696, 676723738, 676723922, 676723996, 676723998, 676724072, 676724084, 676724234, 676724280, 676724370, 676724514, 676724524, 676724574, 676724646, 676724664, 676724934, 676725008, 676725010, 676725056, 676725298, 676725500, 676725566, 676725572, 676725582, 676725586,
676725696, 676725850, 676725976, 676725994, 676726042, 676726048, 676726064, 676726068, 676726158, 676726188, 676726230, 676726238, 676726318, 676726508, 676726564, 676726722, 676726774, 676726958, 676726966, 676726986, 676727106, 676727120, 676727218, 676727346, 676727384,
676727456, 676727502, 676727504, 676727576, 676727602, 676727636, 676727648, 676727674, 676727736, 676727786, 676727802, 676727862, 676728024, 676728034, 676728088, 676728146, 676728148, 676728188, 676728196, 676728212, 676728256, 676728270, 676728506, 676728550, 676728622,
676728642, 676728778, 676728818, 676728960, 676729018, 676729064, 676729144, 676729278, 676729434, 676729492, 676729536, 676729750, 676729758, 676729782, 676729812, 676729832, 676729882, 676729930, 676729950, 676729954, 676730028, 676730070, 676730216, 676730256, 676730354,
676730444, 676730528, 676731038, 676731040, 676731156, 676731328, 676731330, 676731372, 676731404, 676731566, 676731568, 676731582, 676731604, 676731648, 676731820, 676731880, 676731882, 676731968, 676732022, 676732162, 676732296, 676732320, 676732324, 676732330, 676732340,
676732352, 676732626, 676732700, 676732758, 676732768, 676732830, 676732838, 676733012, 676733052, 676733112, 676733138, 676733218, 676733306, 676733334, 676733348, 676733424, 676733432, 676733524, 676733586, 676733720, 676733794, 676733796, 676733884, 676733966, 676734030,
676734086, 676734258, 676734286, 676734310, 676734356, 676734462, 676734734, 676734806, 676734826, 676734848, 676734858, 676734884, 676735018, 676735268, 676735302, 676735306, 676735316, 676735564, 676735592, 676735698, 676735708, 676735860, 676736052, 676736098, 676736166,
676736190, 676736302, 676736306, 676736480, 676736632, 676736688, 676736794, 676736858, 676736916, 676736926, 676736948, 676737116, 676737246, 676737370, 676737412, 676737554, 676737672, 676737930, 676737946, 676738010, 676738098, 676738406, 676738462, 676738464, 676738528,
676738544, 676738668, 676738734, 676738798, 676738808, 676738942, 676739010, 676739012, 676739070, 676739168, 676739196, 676739216, 676739222, 676739252, 676739622, 676739676, 676739790, 676739838, 676739856, 676739858, 676740030, 676740108, 676740130, 676740232, 676740270,
676740282, 676740340, 676740510, 676740592, 676740638, 676740688, 676740790, 676740852, 676740872, 676740898, 676741006, 676741074, 676741188, 676741234, 676741242, 676741314, 676741320, 676741322, 676741350, 676741356, 676741632, 676741652, 676741660, 676741670, 676741712,
676741774, 676741814, 676742022, 676742110, 676742272, 676742284, 676742370, 676742380, 676742426, 676742534, 676742566, 676742602, 676742776, 676742854, 676742920, 676743012, 676743024, 676743048, 676743086, 676743278, 676743284, 676743286, 676743354, 676743390, 676743412,
676743446, 676743468, 676743572, 676743612, 676743698, 676743760, 676743788, 676744082, 676744096, 676744246, 676744322, 676744390, 676744468, 676744532, 676744672, 676744702, 676744816, 676744840, 676744878, 676745092, 676745160, 676745172, 676745222, 676745236, 676745346,
676745360, 676745374, 676745426, 676745456, 676745634, 676745684, 676745828, 676745840, 676746166, 676746186, 676746358, 676746420, 676746426, 676746470, 676746490, 676746516, 676746652, 676747002, 676747010, 676747012, 676747074, 676747116, 676747152, 676747202, 676747238,
676747256, 676747334, 676747336, 676747378, 676747390, 676747392, 676747476, 676747588, 676747656, 676747668, 676747672, 676747686, 676747738, 676747826, 676747862, 676747990, 676747992, 676748060, 676748078, 676748080, 676748162, 676748198, 676748296, 676748456, 676748482,
676748506, 676748538, 676748560, 676748584, 676748744, 676748748, 676748798, 676748828, 676748860, 676748894, 676748896, 676748924, 676748984, 676748992, 676749048, 676749080, 676749202, 676749228, 676749296, 676749298, 676749312, 676749360, 676749590, 676749680, 676749702,
676749724, 676749750, 676749752, 676749786, 676749822, 676749866, 676749896, 676750210, 676750390, 676750464, 676750470, 676750544, 676750556, 676750760, 676750820, 676750878, 676750922, 676751198, 676751288, 676751370, 676751402, 676751550, 676751628, 676751676, 676751690,
676751728, 676751850, 676751952, 676751966, 676751996, 676752030, 676752068, 676752106, 676752158, 676752198, 676752248, 676752282, 676752348, 676752364, 676752588, 676752624, 676752712, 676752792, 676752844, 676752878, 676752904, 676752924, 676752970, 676753046, 676753404,
676753596, 676753690, 676753790, 676753800, 676753808, 676753948, 676754042, 676754126, 676754158, 676754160, 676754196, 676754256, 676754274, 676754488, 676754494, 676754546, 676754552, 676754718, 676754862, 676754896, 676754912, 676754936, 676755122, 676755202, 676755226,
676755298, 676755384, 676755508, 676755544, 676755558, 676755562, 676755668, 676755730, 676755792, 676755808, 676755828, 676755918, 676755938, 676755956, 676755958, 676756060, 676756150, 676756180, 676756224, 676756352, 676756354, 676756448, 676756566, 676756596, 676756872,
676756920, 676756958, 676757032, 676757110, 676757124, 676757202, 676757270, 676757288, 676757366, 676757368, 676757468, 676757548, 676757574, 676757592, 676757612, 676757746, 676757826, 676757990, 676757992, 676758056, 676758098, 676758174, 676758432, 676758450, 676758452,
676758692, 676758694, 676758696, 676758708, 676758752, 676758862, 676758908, 676759082, 676759114, 676759196, 676759198, 676759206, 676759218, 676759254, 676759628, 676759680, 676759704, 676759714, 676759766, 676759838, 676759874, 676759914, 676760196, 676760344, 676760378,
676760438, 676760440, 676760462, 676760496, 676760534, 676760752, 676760754, 676760838, 676760888, 676760928, 676760940, 676760942, 676761170, 676761240, 676761318, 676761416, 676761422, 676761426, 676761456, 676761476, 676761478, 676761718, 676761826, 676761840, 676761970,
676762052, 676762188, 676762192, 676762196, 676762232, 676762258, 676762268, 676762314, 676762362, 676762432, 676762450, 676762772, 676762822, 676762826, 676762842, 676762900, 676762950, 676763128, 676763478, 676763480, 676763644, 676763696, 676763868, 676764020, 676764084,
676764120, 676764234, 676764452, 676764510, 676764512, 676764540, 676764602, 676764792, 676764814, 676764844, 676764850, 676765066, 676765068, 676765112, 676765212, 676765326, 676765404, 676765522, 676765724, 676765744, 676765790, 676765882, 676765926, 676765958, 676766008,
676766072, 676766342, 676766366, 676766452, 676766468, 676766484, 676766596, 676766632, 676766690, 676766726, 676766740, 676766790, 676766856, 676766886, 676766896, 676766974, 676766996, 676767074, 676767120, 676767322, 676767326, 676767358, 676767580, 676767588, 676767616,
676767638, 676767668, 676767698, 676767722, 676767736, 676767794, 676767806, 676767936, 676767992, 676768018, 676768068, 676768176, 676768238, 676768272, 676768290, 676768474, 676768570, 676768588, 676768708, 676768768, 676768926, 676769008, 676769088, 676769144, 676769176,
676769234, 676769342, 676769430, 676769636, 676769774, 676769876, 676769878, 676769896, 676769994, 676770148, 676770160, 676770168, 676770198, 676770266, 676770274, 676770326, 676770424, 676770582, 676770658, 676770696, 676770760, 676770918, 676770932, 676771008, 676771086,
676771110, 676771198, 676771212, 676771284, 676771300, 676771444, 676771468, 676771502, 676771544, 676771546, 676771574, 676771740, 676771758, 676771900, 676771910, 676771954, 676771978, 676771992, 676772058, 676772066, 676772142, 676772186, 676772276, 676772284, 676772574,
676772596, 676772740, 676772774, 676772784, 676772788, 676772806, 676772834, 676772958, 676772984, 676773038, 676773040, 676773084, 676773128, 676773134, 676773136, 676773166, 676773288, 676773468, 676773500, 676773662, 676773664, 676773716, 676773734, 676773752, 676773800,
676773802, 676773818, 676773866, 676773924, 676774060, 676774136, 676774146, 676774152, 676774178, 676774278, 676774472, 676774564, 676774602, 676774644, 676774670, 676774806, 676774872, 676775098, 676775110, 676775122, 676775136, 676775260, 676775370, 676775570, 676775584,
676775716, 676776028, 676776036, 676776054, 676776088, 676776114, 676776134, 676776210, 676776232, 676776254, 676776474, 676776488, 676776604, 676776624, 676776630, 676776636, 676776780, 676776846, 676776980, 676777006, 676777084, 676777086, 676777146, 676777340, 676777352,
676777372, 676777412, 676777454, 676777470, 676777506, 676777648, 676777652, 676777658, 676777908, 676777958, 676778046, 676778078, 676778088, 676778238, 676778242, 676778324, 676778416, 676778566, 676778868, 676778900, 676779014, 676779038, 676779044, 676779078, 676779132,
676779304, 676779474, 676779476, 676779504, 676779614, 676779666, 676779736, 676779738, 676779840, 676779930, 676779948, 676780168, 676780196, 676780202, 676780246, 676780310, 676780348, 676780370, 676780454, 676780518, 676780528, 676780542, 676780608, 676780810, 676780868,
676780902, 676780924, 676780936, 676781014, 676781042, 676781116, 676781128, 676781196, 676781224, 676781510, 676781564, 676781572, 676781604, 676781606, 676781656, 676781820, 676781842, 676781856, 676781932, 676781976, 676782078, 676782142, 676782402, 676782446, 676782516,
676782534, 676782602, 676782682, 676782728, 676782896, 676782986, 676783032, 676783052, 676783072, 676783206, 676783208, 676783308, 676783332, 676783602, 676783656, 676783662, 676783672, 676783720, 676783754, 676783758, 676784032, 676784054, 676784058, 676784164, 676784254,
676784298, 676784392, 676784400, 676784440, 676784458, 676784600, 676784722, 676784756, 676784836, 676784866, 676784908, 676784928, 676785100, 676785154, 676785156, 676785218, 676785324, 676785330, 676785388, 676785410, 676785426, 676785434, 676785488, 676785536, 676785572,
676785694, 676785728, 676785754, 676785810, 676785820, 676785870, 676785882, 676785982, 676785992, 676786052, 676786058, 676786352, 676786482, 676786528, 676786558, 676786642, 676786768, 676786836, 676786838, 676786848, 676786896, 676786940, 676787140, 676787142, 676787222,
676787276, 676787296, 676787368, 676787410, 676787444, 676787456, 676787460, 676787480, 676787612, 676787658, 676787706, 676787882, 676788040, 676788112, 676788114, 676788170, 676788272, 676788364, 676788458, 676788640, 676788728, 676788742, 676788820, 676788866, 676788904,
676789022, 676789044, 676789104, 676789162, 676789168, 676789242, 676789268, 676789396, 676789412, 676789558, 676789674, 676789690, 676789964, 676789966, 676789986, 676790012, 676790044, 676790060, 676790106, 676790114, 676790128, 676790224, 676790258, 676790274, 676790354,
676790470, 676790630, 676790752, 676790806, 676790834, 676790842, 676791050, 676791056, 676791084, 676791164, 676791302, 676791392, 676791420, 676791434, 676791524, 676791684, 676791830, 676791866, 676791904, 676791906, 676791922, 676791986, 676792000, 676792052, 676792062,
676792192, 676792328, 676792464, 676792466, 676792486, 676792492, 676792580, 676792624, 676792746, 676792798, 676793056, 676793082, 676793098, 676793258, 676793302, 676793650, 676793742, 676793766, 676793776, 676793816, 676794026, 676794032, 676794128, 676794130, 676794132,
676794278, 676794282, 676794522, 676794572, 676794590, 676794680, 676794682, 676794756, 676794788, 676794878, 676794940, 676794970, 676795014

Regulon: 676713656 targets
